Hydrogen sulfide biosynthesis in Oceanibacterium hippocampi

Class: Sulfur metabolism. Proteins placed by automatic annotation (unreviewed entries).

Sub-pathway: sulfite from sulfate
Step 1 of 3: sulfate adenylyltransferase (EC 2.7.7.4); adenylyl-sulfate kinase (EC 2.7.1.25). Genes: cysNC (OCH7691_01333, A0A1Y5S7D7)
  sulfate + ATP + H(+) = adenosine 5'-phosphosulfate + diphosphate [RHEA:18133]
  adenosine 5'-phosphosulfate + ATP = 3'-phosphoadenylyl sulfate + ADP + H(+) [RHEA:24152]
